One subsystem of AGORA2 Eggerthella lenta AB8n2, a genome-scale metabolic model of Eggerthella lenta AB8n2, version 2.01: 15 reactions and 88 genes.

1. aconitase (half-reaction A, Citrate hydro-lyase), EC 4.2.1.3
   Citrate <=> cis-Aconitate + H2O  (cytosol)
   Genes: (Eggerthella_lenta_AB8n2.CDS.1785_CDS or Eggerthella_lenta_AB8n2.CDS.1785) and unknown gene
   MetaNetX MNXR443

2. aconitase (half-reaction B, Isocitrate hydro-lyase), EC 4.2.1.3
   cis-Aconitate + H2O <=> Isocitrate  (cytosol)
   Genes: unknown gene and (Eggerthella_lenta_AB8n2.CDS.1785 or Eggerthella_lenta_AB8n2.CDS.1785_CDS)
   MetaNetX MNXR30609

3. isocitrate dehydrogenase NAD irreversible
   Isocitrate + NAD+ => 2-Oxoglutarate + CO2 + NADH  (cytosol)
   Genes: Eggerthella_lenta_AB8n2.CDS.1786_CDS or Eggerthella_lenta_AB8n2.CDS.1786

4. 2-oxoglutarate synthase (rev), EC 1.2.7.3
   CO2 + Reduced ferredoxin + Succinyl-CoA <=> 2-Oxoglutarate + CoA + Oxidized ferredoxin + H+  (cytosol)
   Genes: (Eggerthella_lenta_AB8n2.CDS.2123 or Eggerthella_lenta_AB8n2.CDS.2123_CDS) or (Eggerthella_lenta_AB8n2.CDS.2125_CDS or Eggerthella_lenta_AB8n2.CDS.2125) or (Eggerthella_lenta_AB8n2.CDS.2124 or Eggerthella_lenta_AB8n2.CDS.2124_CDS) or (Eggerthella_lenta_AB8n2.CDS.2122_CDS or Eggerthella_lenta_AB8n2.CDS.2122)
   MetaNetX MNXR84838

5. Oxaloacetate synthase, reversible, EC 2.3.3.1, 2.3.3.3, 4.1.3.7
   Citrate + CoA + H+ <=> Acetyl-CoA + H2O + Oxaloacetate  (cytosol)
   Genes: (Eggerthella_lenta_AB8n2.CDS.3032_CDS or Eggerthella_lenta_AB8n2.CDS.3032) or (Eggerthella_lenta_AB8n2.CDS.2536 or Eggerthella_lenta_AB8n2.CDS.2536_CDS)
   MetaNetX MNXR1298

6. Malate Dehydrogenase, EC 1.1.1.299, 1.1.1.37
   L-malate + NAD+ <=> H+ + NADH + Oxaloacetate  (cytosol)
   Genes: (Eggerthella_lenta_AB8n2.CDS.3019 or Eggerthella_lenta_AB8n2.CDS.3019_CDS) or (Eggerthella_lenta_AB8n2.CDS.3019_CDS or Eggerthella_lenta_AB8n2.CDS.3019)
   Rhea 21435; KEGG R00342; MetaNetX MNXR101439

7. ITP oxaloacetate carboxy lyase adding ITP phosphoenolpyruvate forming, irreversible
   ITP(3-) + Oxaloacetate => CO2 + IDP(3-) + Phosphoenolpyruvate  (cytosol)
   Genes: Eggerthella_lenta_AB8n2.CDS.374 or Eggerthella_lenta_AB8n2.CDS.374_CDS

8. phosphoenolpyruvate carboxykinase, EC 4.1.1.49
   ATP + Oxaloacetate => ADP + CO2 + Phosphoenolpyruvate  (cytosol)

9. succinate dehyrdogenase, EC 1.3.99.1
   FADH2 + Ubiquinone-8 <=> FAD + Ubiquinol-8  (cytosol)
   Genes: (Eggerthella_lenta_AB8n2.CDS.2396_CDS or Eggerthella_lenta_AB8n2.CDS.2396) and (Eggerthella_lenta_AB8n2.CDS.3078_CDS or Eggerthella_lenta_AB8n2.CDS.2397 or Eggerthella_lenta_AB8n2.CDS.2397_CDS or Eggerthella_lenta_AB8n2.CDS.3078)
   MetaNetX MNXR84240

10. fumarate reductase, EC 1.3.99.1
   Fumarate + Menaquinol 8 => Menaquinone 8 + Succinate  (cytosol)
   Genes: (Eggerthella_lenta_AB8n2.CDS.3078_CDS or Eggerthella_lenta_AB8n2.CDS.2397 or Eggerthella_lenta_AB8n2.CDS.2397_CDS or Eggerthella_lenta_AB8n2.CDS.3078) or unknown genes and (Eggerthella_lenta_AB8n2.CDS.241_CDS or Eggerthella_lenta_AB8n2.CDS.748 or Eggerthella_lenta_AB8n2.CDS.1365 or Eggerthella_lenta_AB8n2.CDS.609_CDS or Eggerthella_lenta_AB8n2.CDS.1805_CDS or Eggerthella_lenta_AB8n2.CDS.1679 or Eggerthella_lenta_AB8n2.CDS.1492 or Eggerthella_lenta_AB8n2.CDS.3031_CDS or Eggerthella_lenta_AB8n2.CDS.2686 or Eggerthella_lenta_AB8n2.CDS.2686_CDS or Eggerthella_lenta_AB8n2.CDS.2267 or Eggerthella_lenta_AB8n2.CDS.2116 or Eggerthella_lenta_AB8n2.CDS.1492_CDS or Eggerthella_lenta_AB8n2.CDS.724 or Eggerthella_lenta_AB8n2.CDS.567 or Eggerthella_lenta_AB8n2.CDS.3060 or Eggerthella_lenta_AB8n2.CDS.2670 or Eggerthella_lenta_AB8n2.CDS.3103 or Eggerthella_lenta_AB8n2.CDS.3098 or Eggerthella_lenta_AB8n2.CDS.48 or Eggerthella_lenta_AB8n2.CDS.748_CDS or Eggerthella_lenta_AB8n2.CDS.1805 or Eggerthella_lenta_AB8n2.CDS.1446 or Eggerthella_lenta_AB8n2.CDS.567_CDS or Eggerthella_lenta_AB8n2.CDS.2935_CDS or Eggerthella_lenta_AB8n2.CDS.708_CDS or Eggerthella_lenta_AB8n2.CDS.1070 or Eggerthella_lenta_AB8n2.CDS.1899_CDS or Eggerthella_lenta_AB8n2.CDS.241 or Eggerthella_lenta_AB8n2.CDS.2116_CDS or Eggerthella_lenta_AB8n2.CDS.724_CDS or Eggerthella_lenta_AB8n2.CDS.1365_CDS or Eggerthella_lenta_AB8n2.CDS.3103_CDS or Eggerthella_lenta_AB8n2.CDS.2267_CDS or Eggerthella_lenta_AB8n2.CDS.708 or Eggerthella_lenta_AB8n2.CDS.2935 or Eggerthella_lenta_AB8n2.CDS.2780 or Eggerthella_lenta_AB8n2.CDS.2251 or Eggerthella_lenta_AB8n2.CDS.2293_CDS or Eggerthella_lenta_AB8n2.CDS.848 or Eggerthella_lenta_AB8n2.CDS.2293 or Eggerthella_lenta_AB8n2.CDS.1679_CDS or Eggerthella_lenta_AB8n2.CDS.1446_CDS or Eggerthella_lenta_AB8n2.CDS.1899 or Eggerthella_lenta_AB8n2.CDS.2780_CDS or Eggerthella_lenta_AB8n2.CDS.2670_CDS or Eggerthella_lenta_AB8n2.CDS.848_CDS or Eggerthella_lenta_AB8n2.CDS.48_CDS or Eggerthella_lenta_AB8n2.CDS.3060_CDS or Eggerthella_lenta_AB8n2.CDS.1070_CDS or Eggerthella_lenta_AB8n2.CDS.3031 or Eggerthella_lenta_AB8n2.CDS.2251_CDS or Eggerthella_lenta_AB8n2.CDS.836_CDS or Eggerthella_lenta_AB8n2.CDS.836 or Eggerthella_lenta_AB8n2.CDS.2694 or Eggerthella_lenta_AB8n2.CDS.2694_CDS or Eggerthella_lenta_AB8n2.CDS.609 or Eggerthella_lenta_AB8n2.CDS.3098_CDS)) or ((Eggerthella_lenta_AB8n2.CDS.3078 or Eggerthella_lenta_AB8n2.CDS.2397_CDS or Eggerthella_lenta_AB8n2.CDS.2397 or Eggerthella_lenta_AB8n2.CDS.3078_CDS) and (Eggerthella_lenta_AB8n2.CDS.2396_CDS or Eggerthella_lenta_AB8n2.CDS.2396))
   MetaNetX MNXR26704

11. succinate dehydrogenase, EC 1.3.5.2
   FAD + Succinate <=> FADH2 + Fumarate  (cytosol)
   Genes: ((Eggerthella_lenta_AB8n2.CDS.2396 or Eggerthella_lenta_AB8n2.CDS.2396_CDS) and unknown gene and (Eggerthella_lenta_AB8n2.CDS.3078 or Eggerthella_lenta_AB8n2.CDS.2397_CDS or Eggerthella_lenta_AB8n2.CDS.3078_CDS or Eggerthella_lenta_AB8n2.CDS.2397)) or (Eggerthella_lenta_AB8n2.CDS.2293 or Eggerthella_lenta_AB8n2.CDS.1679_CDS or Eggerthella_lenta_AB8n2.CDS.1446_CDS or Eggerthella_lenta_AB8n2.CDS.2780_CDS or Eggerthella_lenta_AB8n2.CDS.1899 or Eggerthella_lenta_AB8n2.CDS.2670_CDS or Eggerthella_lenta_AB8n2.CDS.848_CDS or Eggerthella_lenta_AB8n2.CDS.48_CDS or Eggerthella_lenta_AB8n2.CDS.3060_CDS or Eggerthella_lenta_AB8n2.CDS.1070_CDS or Eggerthella_lenta_AB8n2.CDS.3031 or Eggerthella_lenta_AB8n2.CDS.836_CDS or Eggerthella_lenta_AB8n2.CDS.2251_CDS or Eggerthella_lenta_AB8n2.CDS.2694 or Eggerthella_lenta_AB8n2.CDS.836 or Eggerthella_lenta_AB8n2.CDS.2694_CDS or Eggerthella_lenta_AB8n2.CDS.609 or Eggerthella_lenta_AB8n2.CDS.3098_CDS or Eggerthella_lenta_AB8n2.CDS.567_CDS or Eggerthella_lenta_AB8n2.CDS.2935_CDS or Eggerthella_lenta_AB8n2.CDS.1070 or Eggerthella_lenta_AB8n2.CDS.708_CDS or Eggerthella_lenta_AB8n2.CDS.1899_CDS or Eggerthella_lenta_AB8n2.CDS.2116_CDS or Eggerthella_lenta_AB8n2.CDS.724_CDS or Eggerthella_lenta_AB8n2.CDS.241 or Eggerthella_lenta_AB8n2.CDS.1365_CDS or Eggerthella_lenta_AB8n2.CDS.2935 or Eggerthella_lenta_AB8n2.CDS.3103_CDS or Eggerthella_lenta_AB8n2.CDS.2267_CDS or Eggerthella_lenta_AB8n2.CDS.708 or Eggerthella_lenta_AB8n2.CDS.2780 or Eggerthella_lenta_AB8n2.CDS.2251 or Eggerthella_lenta_AB8n2.CDS.2293_CDS or Eggerthella_lenta_AB8n2.CDS.848 or Eggerthella_lenta_AB8n2.CDS.567 or Eggerthella_lenta_AB8n2.CDS.3060 or Eggerthella_lenta_AB8n2.CDS.3103 or Eggerthella_lenta_AB8n2.CDS.3098 or Eggerthella_lenta_AB8n2.CDS.2670 or Eggerthella_lenta_AB8n2.CDS.48 or Eggerthella_lenta_AB8n2.CDS.748_CDS or Eggerthella_lenta_AB8n2.CDS.1805 or Eggerthella_lenta_AB8n2.CDS.1446 or Eggerthella_lenta_AB8n2.CDS.241_CDS or Eggerthella_lenta_AB8n2.CDS.748 or Eggerthella_lenta_AB8n2.CDS.609_CDS or Eggerthella_lenta_AB8n2.CDS.1365 or Eggerthella_lenta_AB8n2.CDS.1805_CDS or Eggerthella_lenta_AB8n2.CDS.1679 or Eggerthella_lenta_AB8n2.CDS.1492 or Eggerthella_lenta_AB8n2.CDS.3031_CDS or Eggerthella_lenta_AB8n2.CDS.2686 or Eggerthella_lenta_AB8n2.CDS.2686_CDS or Eggerthella_lenta_AB8n2.CDS.2267 or Eggerthella_lenta_AB8n2.CDS.1492_CDS or Eggerthella_lenta_AB8n2.CDS.724 or Eggerthella_lenta_AB8n2.CDS.2116)
   MetaNetX MNXR82874

12. fumarate reductase, EC 1.3.99.1
   2-Demethylmenaquinol 8 + Fumarate => 2-Demethylmenaquinone 8 + Succinate  (cytosol)
   Genes: (Eggerthella_lenta_AB8n2.CDS.2397_CDS or Eggerthella_lenta_AB8n2.CDS.3078 or Eggerthella_lenta_AB8n2.CDS.2397 or Eggerthella_lenta_AB8n2.CDS.3078_CDS) or unknown genes and (Eggerthella_lenta_AB8n2.CDS.2293 or Eggerthella_lenta_AB8n2.CDS.1679_CDS or Eggerthella_lenta_AB8n2.CDS.1446_CDS or Eggerthella_lenta_AB8n2.CDS.1899 or Eggerthella_lenta_AB8n2.CDS.2780_CDS or Eggerthella_lenta_AB8n2.CDS.2670_CDS or Eggerthella_lenta_AB8n2.CDS.848_CDS or Eggerthella_lenta_AB8n2.CDS.48_CDS or Eggerthella_lenta_AB8n2.CDS.3060_CDS or Eggerthella_lenta_AB8n2.CDS.1070_CDS or Eggerthella_lenta_AB8n2.CDS.3031 or Eggerthella_lenta_AB8n2.CDS.2251_CDS or Eggerthella_lenta_AB8n2.CDS.836_CDS or Eggerthella_lenta_AB8n2.CDS.2694 or Eggerthella_lenta_AB8n2.CDS.836 or Eggerthella_lenta_AB8n2.CDS.2694_CDS or Eggerthella_lenta_AB8n2.CDS.3098_CDS or Eggerthella_lenta_AB8n2.CDS.609 or Eggerthella_lenta_AB8n2.CDS.567_CDS or Eggerthella_lenta_AB8n2.CDS.2935_CDS or Eggerthella_lenta_AB8n2.CDS.708_CDS or Eggerthella_lenta_AB8n2.CDS.1070 or Eggerthella_lenta_AB8n2.CDS.1899_CDS or Eggerthella_lenta_AB8n2.CDS.2116_CDS or Eggerthella_lenta_AB8n2.CDS.724_CDS or Eggerthella_lenta_AB8n2.CDS.241 or Eggerthella_lenta_AB8n2.CDS.1365_CDS or Eggerthella_lenta_AB8n2.CDS.3103_CDS or Eggerthella_lenta_AB8n2.CDS.2935 or Eggerthella_lenta_AB8n2.CDS.2267_CDS or Eggerthella_lenta_AB8n2.CDS.708 or Eggerthella_lenta_AB8n2.CDS.2780 or Eggerthella_lenta_AB8n2.CDS.2251 or Eggerthella_lenta_AB8n2.CDS.2293_CDS or Eggerthella_lenta_AB8n2.CDS.848 or Eggerthella_lenta_AB8n2.CDS.567 or Eggerthella_lenta_AB8n2.CDS.3060 or Eggerthella_lenta_AB8n2.CDS.3098 or Eggerthella_lenta_AB8n2.CDS.3103 or Eggerthella_lenta_AB8n2.CDS.2670 or Eggerthella_lenta_AB8n2.CDS.48 or Eggerthella_lenta_AB8n2.CDS.748_CDS or Eggerthella_lenta_AB8n2.CDS.1805 or Eggerthella_lenta_AB8n2.CDS.1446 or Eggerthella_lenta_AB8n2.CDS.241_CDS or Eggerthella_lenta_AB8n2.CDS.748 or Eggerthella_lenta_AB8n2.CDS.609_CDS or Eggerthella_lenta_AB8n2.CDS.1365 or Eggerthella_lenta_AB8n2.CDS.1805_CDS or Eggerthella_lenta_AB8n2.CDS.1679 or Eggerthella_lenta_AB8n2.CDS.2686 or Eggerthella_lenta_AB8n2.CDS.3031_CDS or Eggerthella_lenta_AB8n2.CDS.1492 or Eggerthella_lenta_AB8n2.CDS.2686_CDS or Eggerthella_lenta_AB8n2.CDS.2267 or Eggerthella_lenta_AB8n2.CDS.2116 or Eggerthella_lenta_AB8n2.CDS.1492_CDS or Eggerthella_lenta_AB8n2.CDS.724)) or ((Eggerthella_lenta_AB8n2.CDS.2397_CDS or Eggerthella_lenta_AB8n2.CDS.3078 or Eggerthella_lenta_AB8n2.CDS.3078_CDS or Eggerthella_lenta_AB8n2.CDS.2397) and (Eggerthella_lenta_AB8n2.CDS.2396 or Eggerthella_lenta_AB8n2.CDS.2396_CDS))
   MetaNetX MNXR69006

13. succinate dehydrogenase (irreversible), EC 1.3.5.2
   Ubiquinone-8 + Succinate => Fumarate + Ubiquinol-8  (cytosol)
   Genes: (Eggerthella_lenta_AB8n2.CDS.2397 or Eggerthella_lenta_AB8n2.CDS.3078_CDS or Eggerthella_lenta_AB8n2.CDS.2397_CDS or Eggerthella_lenta_AB8n2.CDS.3078) or ((Eggerthella_lenta_AB8n2.CDS.1365_CDS or Eggerthella_lenta_AB8n2.CDS.2116_CDS or Eggerthella_lenta_AB8n2.CDS.241 or Eggerthella_lenta_AB8n2.CDS.724_CDS or Eggerthella_lenta_AB8n2.CDS.1899_CDS or Eggerthella_lenta_AB8n2.CDS.708_CDS or Eggerthella_lenta_AB8n2.CDS.1070 or Eggerthella_lenta_AB8n2.CDS.2935_CDS or Eggerthella_lenta_AB8n2.CDS.567_CDS or Eggerthella_lenta_AB8n2.CDS.848 or Eggerthella_lenta_AB8n2.CDS.2293_CDS or Eggerthella_lenta_AB8n2.CDS.2251 or Eggerthella_lenta_AB8n2.CDS.2780 or Eggerthella_lenta_AB8n2.CDS.3103_CDS or Eggerthella_lenta_AB8n2.CDS.708 or Eggerthella_lenta_AB8n2.CDS.2267_CDS or Eggerthella_lenta_AB8n2.CDS.2935 or Eggerthella_lenta_AB8n2.CDS.3060_CDS or Eggerthella_lenta_AB8n2.CDS.48_CDS or Eggerthella_lenta_AB8n2.CDS.848_CDS or Eggerthella_lenta_AB8n2.CDS.2670_CDS or Eggerthella_lenta_AB8n2.CDS.1899 or Eggerthella_lenta_AB8n2.CDS.2780_CDS or Eggerthella_lenta_AB8n2.CDS.1446_CDS or Eggerthella_lenta_AB8n2.CDS.1679_CDS or Eggerthella_lenta_AB8n2.CDS.2293 or Eggerthella_lenta_AB8n2.CDS.609 or Eggerthella_lenta_AB8n2.CDS.3098_CDS or Eggerthella_lenta_AB8n2.CDS.2694_CDS or Eggerthella_lenta_AB8n2.CDS.836_CDS or Eggerthella_lenta_AB8n2.CDS.2251_CDS or Eggerthella_lenta_AB8n2.CDS.2694 or Eggerthella_lenta_AB8n2.CDS.836 or Eggerthella_lenta_AB8n2.CDS.3031 or Eggerthella_lenta_AB8n2.CDS.1070_CDS or Eggerthella_lenta_AB8n2.CDS.3031_CDS or Eggerthella_lenta_AB8n2.CDS.1492 or Eggerthella_lenta_AB8n2.CDS.2686 or Eggerthella_lenta_AB8n2.CDS.1679 or Eggerthella_lenta_AB8n2.CDS.1805_CDS or Eggerthella_lenta_AB8n2.CDS.609_CDS or Eggerthella_lenta_AB8n2.CDS.1365 or Eggerthella_lenta_AB8n2.CDS.748 or Eggerthella_lenta_AB8n2.CDS.241_CDS or Eggerthella_lenta_AB8n2.CDS.2116 or Eggerthella_lenta_AB8n2.CDS.1492_CDS or Eggerthella_lenta_AB8n2.CDS.724 or Eggerthella_lenta_AB8n2.CDS.2267 or Eggerthella_lenta_AB8n2.CDS.2686_CDS or Eggerthella_lenta_AB8n2.CDS.3060 or Eggerthella_lenta_AB8n2.CDS.567 or Eggerthella_lenta_AB8n2.CDS.1446 or Eggerthella_lenta_AB8n2.CDS.1805 or Eggerthella_lenta_AB8n2.CDS.748_CDS or Eggerthella_lenta_AB8n2.CDS.48 or Eggerthella_lenta_AB8n2.CDS.2670 or Eggerthella_lenta_AB8n2.CDS.3103 or Eggerthella_lenta_AB8n2.CDS.3098) and unknown genes or ((Eggerthella_lenta_AB8n2.CDS.2396_CDS or Eggerthella_lenta_AB8n2.CDS.2396) and (Eggerthella_lenta_AB8n2.CDS.2397 or Eggerthella_lenta_AB8n2.CDS.3078_CDS or Eggerthella_lenta_AB8n2.CDS.3078 or Eggerthella_lenta_AB8n2.CDS.2397_CDS))
   MetaNetX MNXR69008

14. fumarate reductase, EC 1.3.99.1
   Fumarate + Ubiquinol-8 => Ubiquinone-8 + Succinate  (cytosol)

15. Fumarase, EC 4.2.1.2
   Fumarate + H2O <=> L-malate  (cytosol)
   Genes: (Eggerthella_lenta_AB8n2.CDS.3014 or Eggerthella_lenta_AB8n2.CDS.3014_CDS) or (Eggerthella_lenta_AB8n2.CDS.3015_CDS or Eggerthella_lenta_AB8n2.CDS.3015)
   Rhea 12463; KEGG R01082; MetaNetX MNXR99705

Subsystem: Citric acid cycle